MapMan bin: Protein modification > phosphorylation > TKL protein kinase superfamily > protein kinase (LRR-XIV)
Species: Brachypodium distachyon
Database: MapMan bin assignment (PLAZA 5.0)
Identifier: 18.4.1.14
Parent bin: Protein modification > phosphorylation > TKL protein kinase superfamily

Genes assigned to this bin (3):
- LOC100824460 (probable LRR receptor-like serine/threonine-protein kinase At2g16250)
- LOC100823307 (probable LRR receptor-like serine/threonine-protein kinase At2g16250)
- LOC100844732 (probable LRR receptor-like serine/threonine-protein kinase At2g16250)
